Chromatin organisation > nucleosome remodeling > SWI/SNF chromatin remodeling complexes > BAF-type modules > component GLTSCR
Aquilegia oxysepala, MapMan bin assignment (PLAZA 5.0)

Identifier: 12.4.1.2.4
Parent bin: Chromatin organisation > nucleosome remodeling > SWI/SNF chromatin remodeling complexes > BAF-type modules

Genes assigned to this bin (1):
- Aqoxy5G00549
